Organism: Eucalyptus grandis
Source: MapMan bin assignment (PLAZA 5.0)

Genes assigned to this bin (1):
- Eucgr.B01706

MapMan bin: RNA processing > mRNA silencing > miRNA pathway > DCL1-HYL1 miRNA biogenesis complex > component HYL1
Identifier: 16.9.2.1.2
Parent bin: RNA processing > mRNA silencing > miRNA pathway > DCL1-HYL1 miRNA biogenesis complex
